EMBL GEMs Rhodococcus yunnanensis NBRC 103083: Folate Metabolism
Organism: Rhodococcus yunnanensis NBRC 103083
16 reactions and 15 genes.
The model file names no subsystems; reactions are grouped by the subsystem or pathway that their identifiers have in BiGG, VMH, KEGG or MetaCyc, so a group may be only a fragment of its pathway.

1. Glycolaldehyde dehydrogenase, EC 1.2.1.21
   Glycolaldehyde + H2O + NAD+ -> Glycolate + 2 H+ + NADH  (cytosol)
   Genes: WP_072802305.1 or WP_072802558.1 or WP_072803275.1 or WP_072806194.1

2. 2-amino-4-hydroxy-6-hydroxymethyldihydropteridine diphosphokinase
   ATP + 2 Amino 4 hydroxy 6 hydroxymethyl 7 8 dihydropteridine -> AMP + H+ + 2 Amino 4 hydroxy 6 hydroxymethyl 7 8 dihydropteridine diphosphate  (cytosol)
   Genes: WP_072803017.1

3. Dihydropteroate synthase, EC 2.5.1.15
   4-Aminobenzoate + 2 Amino 4 hydroxy 6 hydroxymethyl 7 8 dihydropteridine diphosphate -> Dihydropteroate + Diphosphate  (cytosol)
   Genes: WP_072803090.1 or WP_072805503.1

4. Dihydrofolate reductase
   7,8-Dihydrofolate + NADP+ <-> NADPH + Folate  (cytosol)

5. Folate reductase, EC 1.5.1.3
   NADPH + Folate -> 7,8-Dihydrofolate + NADP+  (cytosol)
   Genes: WP_072805367.1

6. Aminomethyltransferase, EC 2.1.2.10
   5-Formyltetrahydrofolate + H+ -> H2O + 5,10-Methenyltetrahydrofolate  (cytosol)
   Genes: WP_072802656.1 or WP_072807011.1

7. Methenyltetrahydrofolate cyclohydrolase, EC 3.5.4.9
   H2O + 5,10-Methenyltetrahydrofolate <-> 10-Formyltetrahydrofolate + H+  (cytosol)
   Genes: WP_072803553.1 or WP_072807180.1

8. Formyltetrahydrofolate deformylase, EC 3.5.1.10
   10-Formyltetrahydrofolate + H2O -> Formate + H+ + 5,6,7,8-Tetrahydrofolate  (cytosol)
   Genes: WP_072804332.1

9. Glycine Cleavage System, EC 2.1.2.10
   Glycine + NAD+ + 5,6,7,8-Tetrahydrofolate -> CO2 + 5,10-Methylenetetrahydrofolate + NADH + Ammonium  (cytosol)
   Genes: WP_072802223.1

10. Methylenetetrahydrofolate dehydrogenase (NADP), EC 1.5.1.5
   5,10-Methylenetetrahydrofolate + NADP+ <-> 5,10-Methenyltetrahydrofolate + NADPH  (cytosol)
   Genes: WP_072803553.1 or WP_072807180.1

11. Tetrahydrofolate aminomethyltransferase, EC 2.1.2.10
   H2O + 5,10-Methenyltetrahydrofolate -> 5-Formyltetrahydrofolate + H+  (cytosol)

12. 5-Formyltetrahydrofolate, EC 2.1.2.5
   5-Formyltetrahydrofolate + L-Glutamate + H+ -> 5,6,7,8-Tetrahydrofolate + N-Formyl-L-glutamate  (cytosol)

13. Methylenetetrahydrofolate dehydrogenase  NAD, EC 1.5.1.15
   5,10-Methylenetetrahydrofolate + NAD+ -> 5,10-Methenyltetrahydrofolate + NADH  (cytosol)
   Genes: WP_072807180.1

14. 5,10-methylenetetrahydrofolate reductase (NADH), EC 1.5.1.20
   2 H+ + 5,10-Methylenetetrahydrofolate + NADH -> 5-Methyltetrahydrofolate + NAD+  (cytosol)
   Genes: WP_084727763.1

15. 5,10-methylenetetrahydrofolate reductase (NADH), EC 1.5.1.20
   H+ + 5,10-Methylenetetrahydrofolate + NADH -> 5-Methyltetrahydrofolate + NAD+  (cytosol)
   Genes: WP_084727763.1

16. 5 10 methylenetetrahydrofolatereductase  NADPH, EC 1.5.1.20
   2 H+ + 5,10-Methylenetetrahydrofolate + NADPH -> 5-Methyltetrahydrofolate + NADP+  (cytosol)
   Genes: WP_084727763.1